Pathway: Folate biosynthesis - Ralstonia insidiosa
KEGG pathway rin00790
Organism: Ralstonia insidiosa (Prokaryotes > Bacteria > Betaproteobacteria > Ralstonia)
The steps and any description are KEGG's general ones. This genome's genes are matched to them by orthology.
Class: Metabolism > Metabolism of cofactors and vitamins

Tetrahydrofolate biosynthesis, GTP => THF (module M00126, complete in this genome):
Step 1: GTP => Formamidopyrimidine nucleoside triphosphate. GTP + H2O <=> Formamidopyrimidine nucleoside triphosphate (R00428, EC 3.5.4.16). Catalysed by GTP cyclohydrolase IA: ACS15_4835; GTP cyclohydrolase IB: folE2 (ACS15_0950).
Step 2: Formamidopyrimidine nucleoside triphosphate => 2,5-Diaminopyrimidine nucleoside triphosphate. Formamidopyrimidine nucleoside triphosphate + H2O <=> 2,5-Diaminopyrimidine nucleoside triphosphate + Formate (R05046, EC 3.5.4.16). Catalysed by GTP cyclohydrolase IA: ACS15_4835; GTP cyclohydrolase IB: folE2.
Step 3: 2,5-Diaminopyrimidine nucleoside triphosphate <=> 2,5-Diamino-6-(5'-triphosphoryl-3',4'-trihydroxy-2'-oxopentyl)-amino-4-oxopyrimidine (R05048, EC 3.5.4.16). Catalysed by GTP cyclohydrolase IA: ACS15_4835; GTP cyclohydrolase IB: folE2.
Step 4: 2,5-Diamino-6-(5'-triphosphoryl-3',4'-trihydroxy-2'-oxopentyl)-amino-4-oxopyrimidine => 7,8-Dihydroneopterin 3'-triphosphate. 7,8-Dihydroneopterin 3'-triphosphate + H2O <=> 2,5-Diamino-6-(5'-triphosphoryl-3',4'-trihydroxy-2'-oxopentyl)-amino-4-oxopyrimidine (R04639, EC 3.5.4.16). Catalysed by GTP cyclohydrolase IA: ACS15_4835; GTP cyclohydrolase IB: folE2.
Step 5: 7,8-Dihydroneopterin 3'-triphosphate => Dihydroneopterin phosphate. 7,8-Dihydroneopterin 3'-triphosphate + H2O <=> Dihydroneopterin phosphate + Diphosphate (R04638, EC 3.6.1.67). Catalysed by dihydroneopterin triphosphate diphosphatase: ACS15_0464.
Step 6: Dihydroneopterin phosphate => 7,8-Dihydroneopterin. Reaction R04621. No gene is listed for this step.
  Alternative to steps 5-6: 7,8-Dihydroneopterin 3'-triphosphate => 7,8-Dihydroneopterin. 7,8-Dihydroneopterin 3'-triphosphate + 3 H2O <=> 7,8-Dihydroneopterin + 3 Orthophosphate (R04620, EC 3.1.3.1). Catalysed by alkaline phosphatase: ACS15_1805, ACS15_3792, ACS15_3793; alkaline phosphatase D: ACS15_2477.
Step 7: 7,8-Dihydroneopterin => 6-(Hydroxymethyl)-7,8-dihydropterin. 7,8-Dihydroneopterin <=> Glycolaldehyde + 6-(Hydroxymethyl)-7,8-dihydropterin (R03504, EC 4.1.2.25). Catalysed by 7,8-dihydroneopterin aldolase/epimerase/oxygenase: ACS15_0074.
Step 8: 6-(Hydroxymethyl)-7,8-dihydropterin => 6-Hydroxymethyl-7,8-dihydropterin diphosphate. ATP + 6-(Hydroxymethyl)-7,8-dihydropterin <=> AMP + 6-Hydroxymethyl-7,8-dihydropterin diphosphate (R03503, EC 2.7.6.3). Catalysed by 2-amino-4-hydroxy-6-hydroxymethyldihydropteridine diphosphokinase: folK (ACS15_2874).
Step 9: From the product of step 7: 6-(Hydroxymethyl)-7,8-dihydropterin => Dihydropteroate. 6-(Hydroxymethyl)-7,8-dihydropterin + 4-Aminobenzoate <=> Dihydropteroate + H2O (R03066, EC 2.5.1.15). Catalysed by dihydropteroate synthase: folP (ACS15_1289).
Step 10: From the product of step 8: 6-Hydroxymethyl-7,8-dihydropterin diphosphate => Dihydropteroate. 6-Hydroxymethyl-7,8-dihydropterin diphosphate + 4-Aminobenzoate <=> Diphosphate + Dihydropteroate (R03067, EC 2.5.1.15). Catalysed by dihydropteroate synthase: folP.
Step 11: Dihydropteroate => Dihydrofolate. ATP + Dihydropteroate + L-Glutamate <=> ADP + Orthophosphate + Dihydrofolate (R02237, EC 6.3.2.12, 6.3.2.17). Catalysed by dihydrofolate synthase / folylpolyglutamate synthase: folC (ACS15_1191).
Step 12: Dihydrofolate <=> Tetrahydrofolate. Tetrahydrofolate + NAD+ <=> Dihydrofolate + NADH + H+ (R00936, EC 1.5.1.3). Catalysed by dihydrofolate reductase: dhfrIII (ACS15_2458). Alternatively: Tetrahydrofolate + NADP+ <=> Dihydrofolate + NADPH + H+ (R00939, EC 1.5.1.3). Catalysed by dihydrofolate reductase: dhfrIII.

PreQ1 biosynthesis, GTP => 7-Aminomethyl-7-deazaguanine (module M00988, complete in this genome):
Step 1: GTP => Formamidopyrimidine nucleoside triphosphate. Reaction R00428 (ACS15_4835, folE2), as in step 1 of module M00126.
Step 2: Formamidopyrimidine nucleoside triphosphate => 2,5-Diaminopyrimidine nucleoside triphosphate. Reaction R05046 (ACS15_4835, folE2), as in step 2 of module M00126.
Step 3: 2,5-Diaminopyrimidine nucleoside triphosphate => 2,5-Diamino-6-(5'-triphosphoryl-3',4'-trihydroxy-2'-oxopentyl)-amino-4-oxopyrimidine. Reaction R05048 (ACS15_4835, folE2), as in step 3 of module M00126.
Step 4: 2,5-Diamino-6-(5'-triphosphoryl-3',4'-trihydroxy-2'-oxopentyl)-amino-4-oxopyrimidine => 7,8-Dihydroneopterin 3'-triphosphate. Reaction R04639 (ACS15_4835, folE2), as in step 4 of module M00126.
Step 5: 7,8-Dihydroneopterin 3'-triphosphate => 6-Carboxy-5,6,7,8-tetrahydropterin. 7,8-Dihydroneopterin 3'-triphosphate + H2O <=> 6-Carboxy-5,6,7,8-tetrahydropterin + Acetaldehyde + Triphosphate (R09959, EC 4.1.2.50). Catalysed by 6-pyruvoyltetrahydropterin/6-carboxytetrahydropterin synthase: queD (ACS15_1834).
Step 6: 6-Carboxy-5,6,7,8-tetrahydropterin => 7-Carboxy-7-carbaguanine. 6-Carboxy-5,6,7,8-tetrahydropterin <=> 7-Carboxy-7-carbaguanine + Ammonia (R10002, EC 4.3.99.3). Catalysed by 7-carboxy-7-deazaguanine synthase: ACS15_1835.
Step 7: 7-Carboxy-7-carbaguanine => 7-Cyano-7-carbaguanine. 2 ATP + Ammonia + 7-Carboxy-7-carbaguanine <=> 2 AMP + 2 Diphosphate + 7-Cyano-7-carbaguanine (R09978, EC 6.3.4.20). Catalysed by 7-cyano-7-deazaguanine synthase: queC (ACS15_0842).
Step 8: 7-Cyano-7-carbaguanine => 7-Aminomethyl-7-carbaguanine. 7-Aminomethyl-7-carbaguanine + 2 NADP+ <=> 7-Cyano-7-carbaguanine + 2 NADPH + 2 H+ (R07605, EC 1.7.1.13). Catalysed by 7-cyano-7-deazaguanine reductase: queF (ACS15_0442).

Molybdenum cofactor biosynthesis, GTP => molybdenum cofactor (module M00880, complete in this genome):
Step 1: GTP => (8S)-3',8-Cyclo-7,8-dihydroguanosine 5'-triphosphate. GTP + S-Adenosyl-L-methionine + Reduced acceptor <=> (8S)-3',8-Cyclo-7,8-dihydroguanosine 5'-triphosphate + 5'-Deoxyadenosine + L-Methionine + Acceptor (R09394, EC 4.1.99.22). Catalysed by GTP 3',8-cyclase: moaA (ACS15_2360).
Step 2: (8S)-3',8-Cyclo-7,8-dihydroguanosine 5'-triphosphate => Precursor Z. (8S)-3',8-Cyclo-7,8-dihydroguanosine 5'-triphosphate + H2O <=> Precursor Z + Diphosphate (R11372, EC 4.6.1.17). Catalysed by cyclic pyranopterin monophosphate synthase: moaC (ACS15_0598).
Step 3: Precursor Z => Molybdopterin. Precursor Z + 2 Thiocarboxy-[sulfur-carrier protein] <=> Molybdopterin + 2 Sulfur-carrier protein (R09395, EC 2.8.1.12). Catalysed by molybdopterin synthase catalytic subunit: ACS15_2036, ACS15_4255.
Step 4: Molybdopterin => Adenylated molybdopterin. ATP + Molybdopterin <=> Diphosphate + Adenylated molybdopterin (R09726, EC 2.7.7.75). Catalysed by molybdopterin adenylyltransferase: ACS15_2461.
Step 5: Adenylated molybdopterin => Molybdoenzyme molybdenum cofactor. Adenylated molybdopterin + Molybdate <=> Molybdoenzyme molybdenum cofactor + AMP + H2O (R09735, EC 2.10.1.1). Catalysed by molybdopterin molybdotransferase: ACS15_2038, ACS15_2362.

Further reactions:
  GTP => 2,5-Diamino-6-(5-phospho-D-ribosylamino)pyrimidin-4(3H)-one. GTP + 4 H2O <=> Formate + 2,5-Diamino-6-(5-phospho-D-ribosylamino)pyrimidin-4(3H)-one + 2 Orthophosphate (R00425, EC 3.5.4.25). Catalysed by 3,4-dihydroxy 2-butanone 4-phosphate synthase / GTP cyclohydrolase II: ACS15_0816, ACS15_4401.
  7,8-Dihydroneopterin 3'-triphosphate => 6-Pyruvoyltetrahydropterin. 7,8-Dihydroneopterin 3'-triphosphate <=> 6-Pyruvoyltetrahydropterin + Triphosphate (R04286, EC 4.2.3.12). Catalysed by 6-pyruvoyltetrahydropterin/6-carboxytetrahydropterin synthase: queD.
  7,8-Dihydroneopterin => 7,8-Dihydroxanthopterin. 7,8-Dihydroneopterin + Oxygen <=> 7,8-Dihydroxanthopterin + Formate + Glycolaldehyde (R11037, EC 1.13.11.81). Catalysed by 7,8-dihydroneopterin aldolase/epimerase/oxygenase: ACS15_0074.
  7,8-Dihydroneopterin <=> 7,8-Dihydromonapterin (R11073, EC 5.1.99.8). Catalysed by 7,8-dihydroneopterin aldolase/epimerase/oxygenase: ACS15_0074.
  Dihydrofolate <=> Folate. Dihydrofolate + NAD+ <=> Folate + NADH + H+ (R02235, EC 1.5.1.3). Catalysed by dihydrofolate reductase: dhfrIII.
  Folate => Tetrahydrofolate. Tetrahydrofolate + 2 NAD+ <=> Folate + 2 NADH + 2 H+ (R00937, EC 1.5.1.3). Catalysed by dihydrofolate reductase: dhfrIII.
  Tetrahydrofolate <=> THF-L-glutamate. ATP + Tetrahydrofolate + L-Glutamate <=> ADP + Orthophosphate + THF-L-glutamate (R00942, EC 6.3.2.17). Catalysed by dihydrofolate synthase / folylpolyglutamate synthase: folC.
  Folate => Tetrahydrofolate. Tetrahydrofolate + 2 NADP+ <=> Folate + 2 NADPH + 2 H+ (R00940, EC 1.5.1.3). Catalysed by dihydrofolate reductase: dhfrIII.
  Dihydrofolate <=> Folate. Dihydrofolate + NADP+ <=> Folate + NADPH + H+ (R02236, EC 1.5.1.3). Catalysed by dihydrofolate reductase: dhfrIII.
  Tetrahydrobiopterin => 4a-Hydroxytetrahydrobiopterin. L-Phenylalanine + Tetrahydrobiopterin + Oxygen <=> L-Tyrosine + 4a-Hydroxytetrahydrobiopterin (R07211, EC 1.14.16.1). Catalysed by phenylalanine-4-hydroxylase: phhA (ACS15_3658).
  4a-Hydroxytetrahydrobiopterin => Dihydrobiopterin. 4a-Hydroxytetrahydrobiopterin <=> Dihydrobiopterin + H2O (R04734, EC 4.2.1.96). Catalysed by 4a-hydroxytetrahydrobiopterin dehydratase: ACS15_3659.
  7,8-Dihydrobiopterin => Tetrahydrobiopterin. Tetrahydrobiopterin + NADP+ <=> 7,8-Dihydrobiopterin + NADPH + H+ (R11765, EC 1.5.1.3). Catalysed by dihydrofolate reductase: dhfrIII.
  Molybdoenzyme molybdenum cofactor => Guanylyl molybdenum cofactor. Molybdoenzyme molybdenum cofactor + GTP <=> Guanylyl molybdenum cofactor + Diphosphate (R11581, EC 2.7.7.77). Catalysed by molybdenum cofactor guanylyltransferase: mobA (ACS15_2361).
  Molybdoenzyme molybdenum cofactor => Cytidylyl molybdenum cofactor. Molybdoenzyme molybdenum cofactor + CTP <=> Cytidylyl molybdenum cofactor + Diphosphate (R11582, EC 2.7.7.76). Catalysed by molybdenum cofactor cytidylyltransferase: ACS15_5155.
  Chorismate => 4-Amino-4-deoxychorismate. Chorismate + L-Glutamine <=> 4-Amino-4-deoxychorismate + L-Glutamate (R01716, EC 2.6.1.85). Catalysed by para-aminobenzoate synthetase / 4-amino-4-deoxychorismate lyase: ACS15_2878.
  4-Amino-4-deoxychorismate => 4-Aminobenzoate. 4-Amino-4-deoxychorismate <=> 4-Aminobenzoate + Pyruvate (R05553, EC 4.1.3.38). Catalysed by para-aminobenzoate synthetase / 4-amino-4-deoxychorismate lyase: ACS15_2878.
  THF-polyglutamate <=> THF-polyglutamate. ATP + THF-polyglutamate(n) + L-Glutamate <=> ADP + Orthophosphate + THF-polyglutamate(n+1) (R04241, EC 6.3.2.17). Catalysed by dihydrofolate synthase / folylpolyglutamate synthase: folC.

Modules complete in this genome:
  Tetrahydrofolate biosynthesis, GTP => THF (M00126)
  Molybdenum cofactor biosynthesis, GTP => molybdenum cofactor (M00880)
  PreQ1 biosynthesis, GTP => 7-Aminomethyl-7-deazaguanine (M00988)
